Hydrogen sulfide biosynthesis in Aquibium carbonis

Class: Sulfur metabolism. Proteins placed by automatic annotation (unreviewed entries).

Sub-pathway: sulfite from sulfate
Step 1 of 3: sulfate adenylyltransferase (EC 2.7.7.4). Genes: cysD (EJC49_23065, A0A3R9Y2T0)
  sulfate + ATP + H(+) = adenosine 5'-phosphosulfate + diphosphate [RHEA:18133]
Step 1 of 3: sulfate adenylyltransferase (EC 2.7.7.4); adenylyl-sulfate kinase (EC 2.7.1.25). Genes: cysN (EJC49_23070, A0A429YN55)
  sulfate + ATP + H(+) = adenosine 5'-phosphosulfate + diphosphate [RHEA:18133]
  adenosine 5'-phosphosulfate + ATP = 3'-phosphoadenylyl sulfate + ADP + H(+) [RHEA:24152]
